Organism: Gossypium hirsutum
Source: MapMan bin assignment (PLAZA 5.0)

Scaffold component GANP/SAC3 (7):
Gohir.D07G196232 Gohir.D10G217200 Gohir.A06G172400 Gohir.A10G208900 Gohir.A09G232000 Gohir.D06G181200 Gohir.D09G233100

Component PCID2/Thp1 (2):
Gohir.A06G072200, Gohir.D06G070800

Centrin component (5):
Gohir.A10G092100, Gohir.D03G022050, Gohir.D10G096300, Gohir.A11G192100, Gohir.D11G198550

Component DSS1/Sem1 (4):
Gohir.D07G065000 Gohir.A12G273400 Gohir.A07G060300 Gohir.D12G274100

MapMan bin: RNA processing > messenger ribonucleoparticle (mRNP) export > TREX-2 mRNP trafficking complex
Identifier: 16.10.2
Parent bin: RNA processing > messenger ribonucleoparticle (mRNP) export
Child terms with annotated genes: RNA processing > messenger ribonucleoparticle (mRNP) export > TREX-2 mRNP trafficking complex > scaffold component GANP/SAC3 (7); RNA processing > messenger ribonucleoparticle (mRNP) export > TREX-2 mRNP trafficking complex > component PCID2/Thp1 (2); RNA processing > messenger ribonucleoparticle (mRNP) export > TREX-2 mRNP trafficking complex > centrin component CEN1/2 (5); RNA processing > messenger ribonucleoparticle (mRNP) export > TREX-2 mRNP trafficking complex > component DSS1/Sem1 (4)
